MapMan bin: DNA damage response > mismatch repair (MMR) > MSH2-x mismatch repair heterodimer components > component MSH7
Species: Physcomitrium patens
Database: MapMan bin assignment (MapMan store resource 542)
Identifier: 14.7.1.4
Parent bin: DNA damage response > mismatch repair (MMR) > MSH2-x mismatch repair heterodimer components

Genes assigned to this bin (1):
- pp3c9_1020v3.1
